Organism: Neomicrococcus lactis. Proteins placed by automatic annotation (unreviewed entries).

Sub-pathway: thiamine diphosphate from thiamine phosphate
Step 1 of 1: thiamine-phosphate kinase (EC 2.7.4.16). Genes: thiL (BKA12_000568, A0A7W8Y9M1)
  thiamine phosphate + ATP = thiamine diphosphate + ADP [RHEA:15913]

Not placed at a step:
Member: pyridoxal kinase (EC 2.7.1.35). Genes: BKA12_001609 (A0A7W8YBJ9)
  pyridoxal + ATP = pyridoxal 5'-phosphate + ADP + H(+) [RHEA:10224]

Pathway: thiamine diphosphate biosynthesis (cofactor biosynthesis) in Neomicrococcus lactis.
